A KEGG organism pathway
Organism: Penaeus monodon (black tiger shrimp) (Eukaryotes > Animals > other Arthropods > Crustaceans)
Projected from a reference pathway through KEGG orthologs, so not all of it need apply to this organism.

Reactions
  Ammonia => L-Glutamine. ATP + L-Glutamate + Ammonia <=> ADP + Orthophosphate + L-Glutamine (R00253, EC 6.3.1.2). Catalysed by glutamine synthetase: 119588541, 119588542, 119588543, 119588544, 119588841.
  L-Glutamate <=> Ammonia. L-Glutamate + NAD+ + H2O <=> 2-Oxoglutarate + Ammonia + NADH + H+ (R00243, EC 1.4.1.3). Catalysed by glutamate dehydrogenase (NAD(P)+): Gdh (119594874).
  L-Glutamate <=> Ammonia. L-Glutamate + NADP+ + H2O <=> 2-Oxoglutarate + Ammonia + NADPH + H+ (R00248, EC 1.4.1.3). Catalysed by glutamate dehydrogenase (NAD(P)+): Gdh.
  L-Glutamine => L-Glutamate. 2 L-Glutamate + NAD+ <=> L-Glutamine + 2-Oxoglutarate + NADH + H+ (R00093, EC 1.4.1.14). Catalysed by glutamate synthase (NADH): 119584663.
  CO2 => HCO3-. HCO3- + H+ <=> CO2 + H2O (R10092, EC 4.2.1.1). Catalysed by carbonic anhydrase: 119581031; carbonic anhydrase: CAHbeta (119591239).

This pathway is Nitrogen metabolism - Penaeus monodon (black tiger shrimp).
KEGG pathway pmoo00910
Class: Metabolism > Energy metabolism

The biological process of the nitrogen cycle is a complex interplay among different microorganisms catalyzing different reactions, where nitrogen is found in various oxidation states ranging from +5 in nitrate to -3 in ammonia. The core nitrogen cycle involves four reduction pathways and two oxidation pathways. Nitrogen fixation is the process of reducing atmospheric molecular nitrogen to ammonia, a biologically useful reduced form incorporated into amino acids and other vital compounds. The ability of fixing atmospheric nitrogen by the nitrogenase enzyme complex is present in restricted prokaryotes (diazotrophs). The other reduction pathways are assimilatory nitrate reduction and dissimilatory nitrate reduction both for conversion to ammonia, and denitrification. Denitrification is a respiration in which nitrate or nitrite is reduced as a terminal electron acceptor under low oxygen or anoxic conditions, producing gaseous nitrogen compounds (N2, NO and N2O) to the atmosphere. The two oxidation pathways are nitrification and anaerobic ammonium oxidation (anammox). Nitrification is the oxidation of ammonia (NH3) with oxygen into nitrite followed by the oxidation of nitrite into nitrate. The first step is performed by ammonia-oxidizing microorganisms (e.g., Nitrosomonas and Nitrosococcus) and the second step by nitrite-oxidizing microorganisms (e.g., Nitrobacter). Anammox is a biochemical process of oxidizing ammonium (NH4+) into dinitrogen gas (N2) using nitrite as an electron acceptor. It occurs in the anammoxosome, a membrane bound compartment inside the cytoplasm, of anammox bacteria (e.g., Planctomycetes).
